A KEGG organism pathway
Organism: Enterobacter intestinihominis (Prokaryotes > Bacteria > Enterobacteria > Enterobacter)
The steps and any description are KEGG's general ones. This genome's genes are matched to them by orthology.
Only part of this genome's gene assignments is listed here.

## Reactions
* sn-Glycerol 3-phosphate => 1-Acyl-sn-glycerol 3-phosphate. sn-Glycerol 3-phosphate + Acyl-CoA <=> 1-Acyl-sn-glycerol 3-phosphate + CoA (R00851, EC 2.3.1.15). Catalysed by glycerol-3-phosphate O-acyltransferase: plsB (ACN6BD_01475).
* Glycerol => sn-Glycerol 3-phosphate. ATP + Glycerol <=> ADP + sn-Glycerol 3-phosphate (R00847, EC 2.7.1.30). Catalysed by glycerol kinase: glpK (ACN6BD_22060).

Name of this pathway: Glycerolipid metabolism - Enterobacter intestinihominis
KEGG pathway eit00561
Class: Metabolism > Lipid metabolism
